Organism: Actinopolyspora alba. Proteins placed by automatic annotation (unreviewed entries).

Sub-pathway: UDP-N-acetyl-alpha-D-glucosamine from N-acetyl-alpha-D-glucosamine 1-phosphate
Step 1 of 1: UDP-N-acetylglucosamine diphosphorylase (EC 2.7.7.23); glucosamine-1-phosphate N-acetyltransferase (EC 2.3.1.157). Genes: glmU (SAMN04487819_101345, A0A1I1U2B3)
  N-acetyl-alpha-D-glucosamine 1-phosphate + UTP + H(+) = UDP-N-acetyl-alpha-D-glucosamine + diphosphate [RHEA:13509]
  alpha-D-glucosamine 1-phosphate + acetyl-CoA = N-acetyl-alpha-D-glucosamine 1-phosphate + CoA + H(+) [RHEA:13725]

Pathway: UDP-N-acetyl-alpha-D-glucosamine biosynthesis (nucleotide-sugar biosynthesis) in Actinopolyspora alba.
